L-arginine biosynthesis in Bergeyella cardium

Class: Amino-acid biosynthesis. Proteins placed by automatic annotation (unreviewed entries).

Sub-pathway: carbamoyl phosphate from bicarbonate
Step 1 of 1: carbamoyl-phosphate synthase (glutamine-hydrolyzing) (EC 6.3.5.5). Genes: carA (DBX24_08280, A0A6P1QVT1)
  hydrogencarbonate + L-glutamine + 2 ATP + H2O = carbamoyl phosphate + L-glutamate + 2 ADP + phosphate + 2 H(+) [RHEA:18633]
  L-glutamine + H2O = L-glutamate + NH4(+) [RHEA:15889]
Step 1 of 1: carbamoyl-phosphate synthase (glutamine-hydrolyzing) (EC 6.3.5.5); carbamoyl-phosphate synthase (ammonia) (EC 6.3.4.16). Genes: carB (DBX24_08305, A0A6P1QYU4)
  hydrogencarbonate + L-glutamine + 2 ATP + H2O = carbamoyl phosphate + L-glutamate + 2 ADP + phosphate + 2 H(+) [RHEA:18633]
  hydrogencarbonate + NH4(+) + 2 ATP = carbamoyl phosphate + 2 ADP + phosphate + 2 H(+) [RHEA:18029]
